Cc06_g00990 targets
Coffea canephora, PlantRegMap

Method: promoter scan with the factor's binding motif, no further support

Genes with the motif in their promoter (286):
Cc00_g00770, Cc00_g02190, Cc00_g02310, Cc00_g03150, Cc00_g03230, Cc00_g05180, Cc00_g06310, Cc00_g07940, Cc00_g08820, Cc00_g09530, Cc00_g10660, Cc00_g11040, Cc00_g11240, Cc00_g12100, Cc00_g12170, Cc00_g12180, Cc00_g13270, Cc00_g13720, Cc00_g13790, Cc00_g17920, Cc00_g18070, Cc00_g18810, Cc00_g19780, Cc00_g20370, Cc00_g20740,
Cc00_g21790, Cc00_g23030, Cc00_g25660, Cc00_g25670, Cc00_g25890, Cc00_g27130, Cc00_g28860, Cc00_g28890, Cc00_g29000, Cc00_g29080, Cc00_g29150, Cc00_g29330, Cc00_g29690, Cc00_g31130, Cc00_g33440, Cc01_g03100, Cc01_g03810, Cc01_g04610, Cc01_g05200, Cc01_g05390, Cc01_g05840, Cc01_g07520, Cc01_g07650, Cc01_g08060, Cc01_g09300,
Cc01_g09740, Cc01_g11700, Cc01_g11800, Cc01_g12090, Cc01_g15160, Cc01_g15730, Cc01_g18060, Cc01_g18070, Cc01_g19180, Cc02_g01030, Cc02_g02910, Cc02_g03490, Cc02_g04930, Cc02_g05680, Cc02_g05830, Cc02_g05910, Cc02_g06150, Cc02_g07400, Cc02_g08180, Cc02_g09350, Cc02_g09670, Cc02_g09960, Cc02_g10210, Cc02_g10660, Cc02_g11700,
Cc02_g12490, Cc02_g15200, Cc02_g15470, Cc02_g15720, Cc02_g18380, Cc02_g20790, Cc02_g22890, Cc02_g23510, Cc02_g23750, Cc02_g24180, Cc02_g24660, Cc02_g25500, Cc02_g26370, Cc02_g26590, Cc02_g26670, Cc02_g29040, Cc02_g29730, Cc02_g30210, Cc02_g30310, Cc02_g30480, Cc02_g31900, Cc02_g32810, Cc02_g33070, Cc02_g34380, Cc02_g34590,
Cc02_g35830, Cc02_g36020, Cc02_g38580, Cc02_g38590, Cc02_g38600, Cc02_g38620, Cc02_g39630, Cc02_g39710, Cc03_g00400, Cc03_g00610, Cc03_g00640, Cc03_g01030, Cc03_g01080, Cc03_g03710, Cc03_g04390, Cc03_g05360, Cc03_g06270, Cc03_g08940, Cc03_g09260, Cc03_g10770, Cc03_g12170, Cc03_g12950, Cc03_g13070, Cc03_g15930, Cc03_g16160,
Cc04_g01150, Cc04_g03740, Cc04_g04610, Cc04_g05010, Cc04_g05290, Cc04_g05430, Cc04_g05650, Cc04_g07400, Cc04_g08600, Cc04_g08740, Cc04_g08770, Cc04_g09390, Cc04_g10060, Cc04_g10090, Cc04_g11110, Cc04_g12250, Cc04_g13800, Cc04_g15290, Cc04_g16550, Cc05_g00390, Cc05_g00460, Cc05_g00500, Cc05_g01010, Cc05_g01020, Cc05_g01030,
Cc05_g01950, Cc05_g02110, Cc05_g03040, Cc05_g03470, Cc05_g04020, Cc05_g04750, Cc05_g05700, Cc05_g08300, Cc05_g11310, Cc05_g11350, Cc05_g14900, Cc05_g15510, Cc05_g15610, Cc05_g15710, Cc05_g16450, Cc05_g16540, Cc06_g00230, Cc06_g01660, Cc06_g03400, Cc06_g03810, Cc06_g05610, Cc06_g06020, Cc06_g06730, Cc06_g07250, Cc06_g09470,
Cc06_g11220, Cc06_g12130, Cc06_g13660, Cc06_g15180, Cc06_g15580, Cc06_g17410, Cc06_g19920, Cc06_g21210, Cc06_g22020, Cc06_g22380, Cc06_g23270, Cc07_g00410, Cc07_g00960, Cc07_g01550, Cc07_g01710, Cc07_g01920, Cc07_g02450, Cc07_g02730, Cc07_g03430, Cc07_g04080, Cc07_g05980, Cc07_g06730, Cc07_g09100, Cc07_g09180, Cc07_g10180,
Cc07_g12210, Cc07_g12730, Cc07_g15350, Cc07_g16660, Cc07_g16740, Cc07_g17040, Cc07_g17680, Cc07_g17730, Cc07_g17750, Cc07_g18350, Cc07_g20530, Cc08_g00790, Cc08_g01530, Cc08_g02830, Cc08_g04240, Cc08_g04960, Cc08_g05620, Cc08_g06440, Cc08_g11320, Cc08_g13580, Cc08_g15400, Cc08_g15630, Cc08_g16070, Cc08_g16560, Cc08_g16610,
Cc08_g17060, Cc09_g00060, Cc09_g00110, Cc09_g01520, Cc09_g02690, Cc09_g02880, Cc09_g06070, Cc09_g06510, Cc09_g07900, Cc09_g09300, Cc09_g10270, Cc09_g10490, Cc09_g10770, Cc09_g10780, Cc10_g00610, Cc10_g01740, Cc10_g02180, Cc10_g02790, Cc10_g04280, Cc10_g05290, Cc10_g05510, Cc10_g05680, Cc10_g07230, Cc10_g08450, Cc10_g09210,
Cc10_g10540, Cc10_g11370, Cc10_g12390, Cc10_g12610, Cc10_g13360, Cc10_g13820, Cc10_g14180, Cc10_g14570, Cc10_g15820, Cc11_g00100, Cc11_g00980, Cc11_g01340, Cc11_g01980, Cc11_g04780, Cc11_g04790, Cc11_g05640, Cc11_g05790, Cc11_g07790, Cc11_g08910, Cc11_g09640, Cc11_g09960, Cc11_g10000, Cc11_g10160, Cc11_g10600, Cc11_g10760,
Cc11_g11680, Cc11_g11880, Cc11_g12110, Cc11_g12600, Cc11_g13010, Cc11_g13270, Cc11_g13320, Cc11_g13430, Cc11_g15600, Cc11_g15750, Cc11_g16980
